A KEGG organism pathway
Organism: Oleidesulfovibrio alaskensis (Prokaryotes > Bacteria > Thermodesulfobacteriota > Oleidesulfovibrio)
Derived from the reference map by orthology, which does not show that the pathway is active here.

[Reactions]
- L-Aspartate => 4-Phospho-L-aspartate. ATP + L-Aspartate <=> ADP + 4-Phospho-L-aspartate (R00480, EC 2.7.2.4). Catalysed by aspartate kinase: Dde_2048.
- Sulfate => Adenylyl sulfate. ATP + Sulfate <=> Diphosphate + Adenylyl sulfate (R00529, EC 2.7.7.4). Catalysed by sulfate adenylyltransferase: Dde_2265.
- Pyruvate + L-Aspartate 4-semialdehyde => (2S,4S)-4-Hydroxy-2,3,4,5-tetrahydrodipicolinate. L-Aspartate 4-semialdehyde + Pyruvate <=> (2S,4S)-4-Hydroxy-2,3,4,5-tetrahydrodipicolinate + H2O (R10147, EC 4.3.3.7). Catalysed by 4-hydroxy-tetrahydrodipicolinate synthase: Dde_1797.
- (2S,4S)-4-Hydroxy-2,3,4,5-tetrahydrodipicolinate => 2,3,4,5-Tetrahydrodipicolinate. 2,3,4,5-Tetrahydrodipicolinate + NAD+ + H2O <=> (2S,4S)-4-Hydroxy-2,3,4,5-tetrahydrodipicolinate + NADH + H+ (R04198, EC 1.17.1.8). Catalysed by 4-hydroxy-tetrahydrodipicolinate reductase: Dde_2092.
- (2S,4S)-4-Hydroxy-2,3,4,5-tetrahydrodipicolinate => 2,3,4,5-Tetrahydrodipicolinate. 2,3,4,5-Tetrahydrodipicolinate + NADP+ + H2O <=> (2S,4S)-4-Hydroxy-2,3,4,5-tetrahydrodipicolinate + NADPH + H+ (R04199, EC 1.17.1.8). Catalysed by 4-hydroxy-tetrahydrodipicolinate reductase: Dde_2092.
- (S)-4-Hydroxymandelate => 4-Hydroxyphenylglyoxylate. (S)-4-Hydroxymandelate + Oxygen <=> 4-Hydroxyphenylglyoxylate + Hydrogen peroxide (R06633, EC 1.1.3.46). Catalysed by 4-hydroxymandelate oxidase: Dde_0750.

[Other genes on the map]
- Dde_0254: aspartate-semialdehyde dehydrogenase [K00133; EC 1.2.1.11]

The pathway described above: Monobactam biosynthesis - Oleidesulfovibrio alaskensis
KEGG pathway dde00261
Class: Metabolism > Biosynthesis of other secondary metabolites
